Purine nucleoside salvage in Allopseudospirillum japonicum

Class: Purine metabolism. Proteins placed by automatic annotation (unreviewed entries).

Member: S-methyl-5'-thioinosine phosphorylase (EC 2.4.2.44). Genes: SAMN05421831_10524 (A0A1H6S6A6)
  S-methyl-5'-thioinosine + phosphate = 5-(methylsulfanyl)-alpha-D-ribose 1-phosphate + hypoxanthine [RHEA:30643]
